Fatty acid metabolism in Gossypium laxum

Class: Lipid metabolism. Proteins placed by automatic annotation (unreviewed entries).

Member: stearoyl-[acyl-carrier-protein] 9-desaturase (EC 1.14.19.2). Genes: Golax_016521 (A0A7J8YXD0), Golax_019655 (A0A7J8Z7A3), Golax_010338 (A0A7J8ZIF5), Golax_009195 (A0A7J9AC99), Golax_021538 (A0A7J9ALE2), Golax_021536 (A0A7J9ALR1)
  octadecanoyl-[ACP] + 2 reduced [2Fe-2S]-[ferredoxin] + O2 + 2 H(+) = (9Z)-octadecenoyl-[ACP] + 2 oxidized [2Fe-2S]-[ferredoxin] + 2 H2O [RHEA:11776]
Other members. Genes: Golax_017788 (A0A7J8Z1H4)
